# Cobalamin transport and metabolism - Candidatus Velamenicoccus archaeovorus
KEGG pathway vai04980
Organism: Candidatus Velamenicoccus archaeovorus (Prokaryotes > Bacteria > Omnitrophota > Velamenicoccus)
Derived from the reference map by orthology, which does not show that the pathway is active here.
Only part of this genome's gene assignments is listed here.
Class: Organismal Systems > Digestive system

Interactions and regulation (reference wiring, genes placed by orthology):
- BU251_06800 [MMAB] activates Cob(II)alamin by binding.

Genes:
- BU251_06800: ATP:cob(I)alamin adenosyltransferase [K00798; EC 2.5.1.17]
